7,8-dihydroneopterin triphosphate biosynthesis in Isoptericola variabilis 225

Class: Cofactor biosynthesis. Proteins placed by automatic annotation (unreviewed entries).

Sub-pathway: 7,8-dihydroneopterin triphosphate from GTP
Step 1 of 1: GTP cyclohydrolase I (EC 3.5.4.16). Genes: folE (Isova_2655, F6FTY7)
  GTP + H2O = 7,8-dihydroneopterin 3'-triphosphate + formate + H(+) [RHEA:17473]
